Organism: Blastococcus mobilis. Proteins placed by automatic annotation (unreviewed entries).

Sub-pathway: L-alanine and anthranilate from L-kynurenine
Step 1 of 1: kynureninase (EC 3.7.1.3). Genes: SAMN06272737_101344 (A0A238UUB6)
  L-kynurenine + H2O = anthranilate + L-alanine + H(+) [RHEA:16813]
  3-hydroxy-L-kynurenine + H2O = 3-hydroxyanthranilate + L-alanine + H(+) [RHEA:25143]

Pathway: L-kynurenine degradation (amino-acid degradation) in Blastococcus mobilis.
